Chromatin organisation > DNA methylation
Eucalyptus grandis, MapMan bin assignment (PLAZA 5.0)

Identifier: 12.5
Parent bin: Chromatin organisation
Child terms with annotated genes: Chromatin organisation > DNA methylation > RNA-directed DNA methylation (RdDM) pathway (40); Chromatin organisation > DNA methylation > RNA-independent DNA methylation (11); Chromatin organisation > DNA methylation > ROS1-mediated DNA demethylation (8); Chromatin organisation > DNA methylation > cytosine methylation reader activities (3)

Chromatin organisation > DNA methylation > RNA-directed DNA methylation (RdDM) pathway (40):
Eucgr.B00250, Eucgr.D00109, LOC104414331, LOC104414410, LOC104414770, LOC104415952, LOC104417925, LOC104419686, LOC104420962, LOC104421037, LOC104421414, LOC104421759, LOC104422620, LOC104422741, LOC104424710, LOC104424711, LOC104425186, LOC104426135, LOC104426281, LOC104432729, LOC104433919, LOC104435324, LOC104435666, LOC104437802, LOC104437940,
LOC104440664, LOC104442472, LOC104442832, LOC104448024, LOC104448201, LOC104448497, LOC104449914, LOC104450620, LOC104452917, LOC104453356, LOC104453378, LOC104454300, LOC104454490, LOC104456000, LOC104456069

Chromatin organisation > DNA methylation > RNA-independent DNA methylation (11):
- LOC104450276 (protein ENHANCED DOWNY MILDEW 2)
- LOC104419757 (ATP-dependent DNA helicase DDM1)
- LOC104442374 (DNA (cytosine-5)-methyltransferase CMT2)
- LOC104448493 (uncharacterized LOC104448493)
- LOC104433494 (uncharacterized LOC104433494)
- LOC104418005 (DNA (cytosine-5)-methyltransferase 1)
- LOC104432975 (DNA (cytosine-5)-methyltransferase CMT3)
- LOC104436940 (protein ANTI-SILENCING 1)
- LOC104433271 (ATPase family AAA domain-containing protein At1g05910)
- LOC104420089 (DNA (cytosine-5)-methyltransferase 1)
- LOC104433733 (E3 ubiquitin-protein ligase ORTHRUS 2)

Chromatin organisation > DNA methylation > ROS1-mediated DNA demethylation (8):
LOC104448529, LOC104426095, LOC104437273, Eucgr.C02135, LOC104438454, LOC104421739, LOC104450234, LOC104423394

Chromatin organisation > DNA methylation > cytosine methylation reader activities (3):
LOC104422493, LOC104435890, LOC104457040
